Organism: alpha proteobacterium IMCC14465. Proteins placed by automatic annotation (unreviewed entries).

Sub-pathway: L-histidine from 5-phospho-alpha-D-ribose 1-diphosphate
Step 1 of 9: ATP phosphoribosyltransferase (EC 2.4.2.17). Genes: IMCC14465_11360 (J9A4N6)
  1-(5-phospho-beta-D-ribosyl)-ATP + diphosphate = 5-phospho-alpha-D-ribose 1-diphosphate + ATP [RHEA:18473]
Step 2 of 9: phosphoribosyl-ATP diphosphatase (EC 3.6.1.31). Genes: hisE (IMCC14465_08460, J9A404)
  1-(5-phospho-beta-D-ribosyl)-ATP + H2O = 1-(5-phospho-beta-D-ribosyl)-5'-AMP + diphosphate + H(+) [RHEA:22828]
Step 3 of 9: phosphoribosyl-AMP cyclohydrolase (EC 3.5.4.19); phosphoribosyl-ATP diphosphatase (EC 3.6.1.31). Genes: IMCC14465_14470 (J9DIC6)
  1-(5-phospho-beta-D-ribosyl)-5'-AMP + H2O = 1-(5-phospho-beta-D-ribosyl)-5-[(5-phospho-beta-D-ribosylamino)methylideneamino]imidazole-4-carboxamide [RHEA:20049]
  1-(5-phospho-beta-D-ribosyl)-ATP + H2O = 1-(5-phospho-beta-D-ribosyl)-5'-AMP + diphosphate + H(+) [RHEA:22828]
Step 4 of 9: 1-(5-phosphoribosyl)-5-[(5-phosphoribosylamino)methylideneamino]imidazole-4-carboxamide isomerase (EC 5.3.1.16). Genes: hisA (IMCC14465_08480, J9DVN9)
  1-(5-phospho-beta-D-ribosyl)-5-[(5-phospho-beta-D-ribosylamino)methylideneamino]imidazole-4-carboxamide = 5-[(5-phospho-1-deoxy-D-ribulos-1-ylimino)methylamino]-1-(5-phospho-beta-D-ribosyl)imidazole-4-carboxamide [RHEA:15469]
Step 5 of 9: imidazole glycerol-phosphate synthase (EC 4.3.2.10). Genes: hisF (IMCC14465_08470, J9DGR2)
  5-[(5-phospho-1-deoxy-D-ribulos-1-ylimino)methylamino]-1-(5-phospho-beta-D-ribosyl)imidazole-4-carboxamide + L-glutamine = D-erythro-1-(imidazol-4-yl)glycerol 3-phosphate + 5-amino-1-(5-phospho-beta-D-ribosyl)imidazole-4-carboxamide + L-glutamate + H(+) [RHEA:24793]
Step 5 of 9: imidazole glycerol-phosphate synthase (EC 4.3.2.10); glutaminase (EC 3.5.1.2). Genes: hisH (IMCC14465_08490, J9DG32)
  5-[(5-phospho-1-deoxy-D-ribulos-1-ylimino)methylamino]-1-(5-phospho-beta-D-ribosyl)imidazole-4-carboxamide + L-glutamine = D-erythro-1-(imidazol-4-yl)glycerol 3-phosphate + 5-amino-1-(5-phospho-beta-D-ribosyl)imidazole-4-carboxamide + L-glutamate + H(+) [RHEA:24793]
  L-glutamine + H2O = L-glutamate + NH4(+) [RHEA:15889]
Step 6 of 9: imidazoleglycerol-phosphate dehydratase (EC 4.2.1.19). Genes: hisB (IMCC14465_08500, J9DZF6)
  D-erythro-1-(imidazol-4-yl)glycerol 3-phosphate = 3-(imidazol-4-yl)-2-oxopropyl phosphate + H2O [RHEA:11040]
Step 7 of 9: histidinol-phosphate transaminase (EC 2.6.1.9). Genes: hisC (IMCC14465_15320, J9A2V2)
  L-histidinol phosphate + 2-oxoglutarate = 3-(imidazol-4-yl)-2-oxopropyl phosphate + L-glutamate [RHEA:23744]
Step 9 of 9: histidinol dehydrogenase (EC 1.1.1.23). Genes: hisD (IMCC14465_06110, J9A382)
  L-histidinol + 2 NAD(+) + H2O = L-histidine + 2 NADH + 3 H(+) [RHEA:20641]

Pathway: L-histidine biosynthesis (amino-acid biosynthesis) in alpha proteobacterium IMCC14465.
